D-alanine biosynthesis in Pacificispira spongiicola

Class: Amino-acid biosynthesis. Proteins placed by automatic annotation (unreviewed entries).

Sub-pathway: D-alanine from L-alanine
Step 1 of 1: alanine racemase (EC 5.1.1.1). Genes: alr (HH303_07330, A0A7Y0DZ49)
  L-alanine = D-alanine [RHEA:20249]
